Organism: Billgrantia pellis. Proteins placed by automatic annotation (unreviewed entries).

Member: D-alanine--D-alanine ligase (EC 6.3.2.4). Genes: ddl (F0A17_00990, A0A7V7KJN3)
  2 D-alanine + ATP = D-alanyl-D-alanine + ADP + phosphate + H(+) [RHEA:11224]
Member: UDP-N-acetylmuramate dehydrogenase (EC 1.3.1.98). Genes: murB (F0A17_15005, A0A7V7FYJ2)
  UDP-N-acetyl-alpha-D-muramate + NADP(+) = UDP-N-acetyl-3-O-(1-carboxyvinyl)-alpha-D-glucosamine + NADPH + H(+) [RHEA:12248]
Member: glutamate racemase (EC 5.1.1.3). Genes: murI (F0A17_14245, A0A7V7G1J9)
  L-glutamate = D-glutamate [RHEA:12813]
Member: UDP-N-acetylmuramoyl-L-alanine--D-glutamate ligase (EC 6.3.2.9). Genes: murD (F0A17_00970, A0A7V7G2W3)
  UDP-N-acetyl-alpha-D-muramoyl-L-alanine + D-glutamate + ATP = UDP-N-acetyl-alpha-D-muramoyl-L-alanyl-D-glutamate + ADP + phosphate + H(+) [RHEA:16429]
Member: UDP-N-acetylglucosamine 1-carboxyvinyltransferase (EC 2.5.1.7). Genes: murA (F0A17_00840, A0A7V7KJG5)
  phosphoenolpyruvate + UDP-N-acetyl-alpha-D-glucosamine = UDP-N-acetyl-3-O-(1-carboxyvinyl)-alpha-D-glucosamine + phosphate [RHEA:18681]
Member: UDP-N-acetylmuramate--L-alanine ligase (EC 6.3.2.8). Genes: murC (F0A17_00985, A0A7V7G4H7)
  UDP-N-acetyl-alpha-D-muramate + L-alanine + ATP = UDP-N-acetyl-alpha-D-muramoyl-L-alanine + ADP + phosphate + H(+) [RHEA:23372]
Member: UDP-N-acetylmuramoyl-L-alanyl-D-glutamate--2,6-diaminopimelate ligase (EC 6.3.2.13). Genes: murE (F0A17_00955, A0A7V7G2A8)
  UDP-N-acetyl-alpha-D-muramoyl-L-alanyl-D-glutamate + meso-2,6-diaminopimelate + ATP = UDP-N-acetyl-alpha-D-muramoyl-L-alanyl-gamma-D-glutamyl-meso-2,6-diaminopimelate + ADP + phosphate + H(+) [RHEA:23676]
Member: peptidoglycan glycosyltransferase (EC 2.4.99.28). Genes: mtgA (F0A17_19650, A0A7V7FWU5), F0A17_12480 (A0A7V7FZC9), rodA (F0A17_01215, A0A7V7G2E6), ftsW (F0A17_00975, A0A7V7G368)
  [GlcNAc-(1->4)-Mur2Ac(oyl-L-Ala-gamma-D-Glu-L-Lys-D-Ala-D-Ala)](n)-di-trans,octa-cis-undecaprenyl diphosphate + beta-D-GlcNAc-(1->4)-Mur2Ac(oyl-L-Ala-gamma-D-Glu-L-Lys-D-Ala-D-Ala)-di-trans,octa-cis-undecaprenyl diphosphate = [GlcNAc-(1->4)-Mur2Ac(oyl-L-Ala-gamma-D-Glu-L-Lys-D-Ala-D-Ala)](n+1)-di-trans,octa-cis-undecaprenyl diphosphate + di-trans,octa-cis-undecaprenyl diphosphate + H(+) [RHEA:23708]
Member: UDP-N-acetylmuramoyl-tripeptide--D-alanyl-D-alanine ligase (EC 6.3.2.10). Genes: murF (F0A17_00960, A0A7V7G2H6)
  D-alanyl-D-alanine + UDP-N-acetyl-alpha-D-muramoyl-L-alanyl-gamma-D-glutamyl-meso-2,6-diaminopimelate + ATP = UDP-N-acetyl-alpha-D-muramoyl-L-alanyl-gamma-D-glutamyl-meso-2,6-diaminopimeloyl-D-alanyl-D-alanine + ADP + phosphate + H(+) [RHEA:28374]
Member: phospho-N-acetylmuramoyl-pentapeptide-transferase (EC 2.7.8.13). Genes: mraY (F0A17_00965, A0A7V7G2Y6)
  UDP-N-acetyl-alpha-D-muramoyl-L-alanyl-gamma-D-glutamyl-meso-2,6-diaminopimeloyl-D-alanyl-D-alanine + di-trans,octa-cis-undecaprenyl phosphate = di-trans,octa-cis-undecaprenyl diphospho-N-acetyl-alpha-D-muramoyl-L-alanyl-D-glutamyl-meso-2,6-diaminopimeloyl-D-alanyl-D-alanine + UMP [RHEA:28386]
Member: undecaprenyldiphospho-muramoylpentapeptide beta-N-acetylglucosaminyltransferase (EC 2.4.1.227). Genes: murG (F0A17_00980, A0A7V7KHG5)
  di-trans,octa-cis-undecaprenyl diphospho-N-acetyl-alpha-D-muramoyl-L-alanyl-D-glutamyl-meso-2,6-diaminopimeloyl-D-alanyl-D-alanine + UDP-N-acetyl-alpha-D-glucosamine = di-trans,octa-cis-undecaprenyl diphospho-[N-acetyl-alpha-D-glucosaminyl-(1->4)]-N-acetyl-alpha-D-muramoyl-L-alanyl-D-glutamyl-meso-2,6-diaminopimeloyl-D-alanyl-D-alanine + UDP + H(+) [RHEA:31227]
Other members. Genes: F0A17_16410 (A0A7V7G0W3), ftsI (F0A17_00950, A0A7V7G2Q4), mrdA (F0A17_01210, A0A7V7G5Y0), F0A17_01295 (A0A7V7G5Y8), F0A17_18855 (A0A7V7KGQ3), F0A17_13475 (A0A7V7KHD8), F0A17_01230 (A0A7V7KIF1), F0A17_04750 (A0A7V7KJ38), murJ (F0A17_09790, A0A7V7KJ43), F0A17_01285 (A0A7V7KJJ5)

Pathway: peptidoglycan biosynthesis (cell wall biogenesis) in Billgrantia pellis.
